dihydrolipoamide dehydrogenase deficiency
Mus musculus, Rat Genome Database disease ontology annotations

A maple syrup urine disease characterized biochemically by a combined deficiency of the branched-chain alpha-keto acid dehydrogenase complex (BCKDC), pyruvate dehydrogenase complex (PDC), and alpha-ketoglutarate dehydrogenase complex (KGDC) and that has material basis in homozygous or compound heterozygous mutation in the DLD gene on chromosome 7q31.

Identifier: DOID:0061204
Synonyms: Congenital Infantile Lactic Acidosis due to LAD Deficiency; DLDD; DLD deficiency; DLD-RELATED DISORDER; E3 Deficiency; Lipoamide Dehydrogenase Deficiency, Lactic Acidosis due to
Parent terms: is a autosomal recessive disease; is a Congenital Infantile Lactic Acidosis; is a maple syrup urine disease
Evidence codes: ISO sequence orthology

Genes annotated directly (1):
- Dld (dihydrolipoamide dehydrogenase): ISO from CTD; ISO from OMIM; ISO from ClinVar PMID:10448086
